Maprotiline H1 Antihistamine Neurological Sleep Action Pathway (SMP0145429)

Organism: Homo sapiens
Category: Metabolite Pathway / Drug Action

Summary
Maprotiline is an ethanolamine class H1 antihistamine used to treat insomnia and allergy symptoms such as hay fever and hives. It is also used with pyridoxine in the treatment of nausea and vomiting in pregnancy. H1-antihistamines interfere with the agonist action of histamine at the H1 receptor and are administered to attenuate inflammatory process in order to treat conditions such as allergic rhinitis, allergic conjunctivitis, and urticaria. Wakefulness is regulated by histamine in the tuberomammillary nucleus, a part of the hypothalamus. Histidine is decarboxylated into histamine in the neuron. Histamine is transported into synaptic vesicles by a monoamine transporter then released into the synapse. Normally histamine would activate the H1 histamine receptor on the post-synaptic neuron in the tuberomammillary nucleus. Maprotiline inhibits the H1 histamine receptor, preventing the depolarization of the post-synaptic neuron. This prevents the wakefulness signal from being sent to the major areas of the brain, causing sleepiness.

Proteins
Histamine H1 receptor (HRH1, P35367); Synaptic vesicular amine transporter (SLC18A2, Q05940); Voltage-dependent calcium channel subunit alpha-2/delta-1 (CACNA2D1, P54289); Voltage-dependent calcium channel subunit alpha-2/delta-2 (CACNA2D2, Q9NY47); Voltage-dependent N-type calcium channel subunit alpha-1B (CACNA1B, Q00975); Histidine decarboxylase (HDC, P19113)

Compounds and other labels in the diagram
Calcium; Carbon dioxide; Histamine; Inhibition; L-Histidine; Maprotiline; Pyridoxal 5'-phosphate

Reactions among these elements
1. L-Histidine => Histamine + Carbon dioxide; catalysed by Histidine decarboxylase (HDC)

References
PMID 29126136, PMID 17139284, PMID 17016423, PMID 20851648, PMID 15530639, PMID 2216786, PMID 1768863, PMID 1425659, PMID 8095030, PMID 8245983, PMID 7905859, PMID 8280179, PMID 8003029, PMID 7925364, PMID 1309651, PMID 15489334